L-cysteine biosynthesis in Irena cyanogastra

Class: Amino-acid biosynthesis. Proteins placed by automatic annotation (unreviewed entries).

Sub-pathway: L-cysteine from L-homocysteine and L-serine
Step 1 of 2: cystathionine beta-synthase (EC 4.2.1.22). Genes: Cbs_3 (IRECYA_R14135, A0A7K9R8I7)
  L-homocysteine + L-serine = L,L-cystathionine + H2O [RHEA:10112]

Not placed at a step:
Other members. Genes: Cth (IRECYA_R15823, A0A7K9Q528)
